Valine, leucine and isoleucine degradation - Lysinibacillus sp. B2A1
KEGG pathway lyb00280
Organism: Lysinibacillus sp. B2A1 (Prokaryotes > Bacteria > Bacilli > Lysinibacillus)
Genes are placed on KEGG's reference pathway by orthology. The organism may not use every step.
Class: Metabolism > Amino acid metabolism

[Leucine degradation, leucine => acetoacetate + acetyl-CoA (module M00036, partly present)]
1. L-Leucine <=> 4-Methyl-2-oxopentanoate. Reaction R01090. No gene is listed for this step.
2. 4-Methyl-2-oxopentanoate + Enzyme N6-(lipoyl)lysine => [Dihydrolipoyllysine-residue (2-methylpropanoyl)transferase] S-(3-methylbutanoyl)dihydrolipoyllysine. 4-Methyl-2-oxopentanoate + Thiamin diphosphate <=> 3-Methyl-1-hydroxybutyl-ThPP + CO2 (R07601, EC 1.2.4.4). Catalysed by 2-oxoisovalerate dehydrogenase E1 component subunit alpha: C3943_13760; 2-oxoisovalerate dehydrogenase E1 component subunit beta: C3943_13765. Then: 3-Methyl-1-hydroxybutyl-ThPP + Enzyme N6-(lipoyl)lysine <=> [Dihydrolipoyllysine-residue (2-methylpropanoyl)transferase] S-(3-methylbutanoyl)dihydrolipoyllysine + Thiamin diphosphate (R07602, EC 1.2.4.4). Catalysed by 2-oxoisovalerate dehydrogenase E1 component subunit alpha: C3943_13760; 2-oxoisovalerate dehydrogenase E1 component subunit beta: C3943_13765.
3. [Dihydrolipoyllysine-residue (2-methylpropanoyl)transferase] S-(3-methylbutanoyl)dihydrolipoyllysine => 3-Methylbutanoyl-CoA + Enzyme N6-(dihydrolipoyl)lysine. 3-Methylbutanoyl-CoA + Enzyme N6-(dihydrolipoyl)lysine <=> CoA + [Dihydrolipoyllysine-residue (2-methylpropanoyl)transferase] S-(3-methylbutanoyl)dihydrolipoyllysine (R04097, EC 2.3.1.168). Catalysed by 2-oxoisovalerate dehydrogenase E2 component (dihydrolipoyl transacylase): C3943_13770.
4. Enzyme N6-(dihydrolipoyl)lysine => Enzyme N6-(lipoyl)lysine. Enzyme N6-(dihydrolipoyl)lysine + NAD+ <=> Enzyme N6-(lipoyl)lysine + NADH + H+ (R07618, EC 1.8.1.4). Catalysed by dihydrolipoyl dehydrogenase: lpdA (C3943_04710), lpdA (C3943_05180), lpdA (C3943_13755), lpdA (C3943_22930), lpdA (C3943_26650).
5. From the product of step 3: 3-Methylbutanoyl-CoA => 3-Methylcrotonyl-CoA. 3-Methylbutanoyl-CoA + FAD <=> 3-Methylcrotonyl-CoA + FADH2 (R04095, EC 1.3.8.7). Catalysed by acyl-CoA dehydrogenase: C3943_02600, C3943_07435, C3943_15555.
6. 3-Methylcrotonyl-CoA => 3-Methylglutaconyl-CoA. Reaction R04138. No gene is listed for this step.
7. 3-Methylglutaconyl-CoA <=> (S)-3-Hydroxy-3-methylglutaryl-CoA. Reaction R02085. No gene is listed for this step.
8. (S)-3-Hydroxy-3-methylglutaryl-CoA => Acetoacetate. (S)-3-Hydroxy-3-methylglutaryl-CoA <=> Acetyl-CoA + Acetoacetate (R01360, EC 4.1.3.4). Catalysed by hydroxymethylglutaryl-CoA lyase: C3943_02870.

[Propanoyl-CoA metabolism, propanoyl-CoA => succinyl-CoA (module M00741, partly present)]
1. Propanoyl-CoA => (S)-Methylmalonyl-CoA. ATP + Propanoyl-CoA + HCO3- <=> ADP + Orthophosphate + (S)-Methylmalonyl-CoA (R01859, EC 6.4.1.3). Catalysed by propionyl-CoA carboxylase beta subunit: C3943_13805.
2. (S)-Methylmalonyl-CoA <=> (R)-Methylmalonyl-CoA. (R)-Methylmalonyl-CoA <=> (S)-Methylmalonyl-CoA (R02765, EC 5.1.99.1). Catalysed by methylmalonyl-CoA/ethylmalonyl-CoA epimerase: mce (C3943_13800).
3. (R)-Methylmalonyl-CoA <=> Succinyl-CoA (R00833, EC 5.4.99.2). Catalysed by methylmalonyl-CoA mutase: C3943_13775, C3943_13780.

[Further reactions]
  L-Leucine <=> 4-Methyl-2-oxopentanoate. L-Leucine + H2O + NAD+ <=> 4-Methyl-2-oxopentanoate + Ammonia + NADH + H+ (R01088, EC 1.4.1.9). Catalysed by leucine dehydrogenase: C3943_13750.
  3-Methyl-2-oxobutanoic acid + Thiamin diphosphate => 2-Methyl-1-hydroxypropyl-ThPP. 3-Methyl-2-oxobutanoic acid + Thiamin diphosphate <=> 2-Methyl-1-hydroxypropyl-ThPP + CO2 (R07599, EC 1.2.4.4). Catalysed by 2-oxoisovalerate dehydrogenase E1 component subunit alpha: C3943_13760; 2-oxoisovalerate dehydrogenase E1 component subunit beta: C3943_13765.
  2-Methyl-1-hydroxypropyl-ThPP + Enzyme N6-(lipoyl)lysine <=> [Dihydrolipoyllysine-residue (2-methylpropanoyl)transferase] S-(2-methylpropanoyl)dihydrolipoyllysine + Thiamin diphosphate (R07600, EC 1.2.4.4). Catalysed by 2-oxoisovalerate dehydrogenase E1 component subunit alpha: C3943_13760; 2-oxoisovalerate dehydrogenase E1 component subunit beta: C3943_13765.
  (S)-3-Methyl-2-oxopentanoic acid + Thiamin diphosphate => 2-Methyl-1-hydroxybutyl-ThPP. (S)-3-Methyl-2-oxopentanoic acid + Thiamin diphosphate <=> 2-Methyl-1-hydroxybutyl-ThPP + CO2 (R07603, EC 1.2.4.4). Catalysed by 2-oxoisovalerate dehydrogenase E1 component subunit alpha: C3943_13760; 2-oxoisovalerate dehydrogenase E1 component subunit beta: C3943_13765.
  Enzyme N6-(lipoyl)lysine + 2-Methyl-1-hydroxybutyl-ThPP => [Dihydrolipoyllysine-residue (2-methylpropanoyl)transferase] S-(2-methylbutanoyl)dihydrolipoyllysine + Thiamin diphosphate. 2-Methyl-1-hydroxybutyl-ThPP + Enzyme N6-(lipoyl)lysine <=> [Dihydrolipoyllysine-residue (2-methylpropanoyl)transferase] S-(2-methylbutanoyl)dihydrolipoyllysine + Thiamin diphosphate (R07604, EC 1.2.4.4). Catalysed by 2-oxoisovalerate dehydrogenase E1 component subunit alpha: C3943_13760; 2-oxoisovalerate dehydrogenase E1 component subunit beta: C3943_13765.
  [Dihydrolipoyllysine-residue (2-methylpropanoyl)transferase] S-(2-methylbutanoyl)dihydrolipoyllysine => (S)-2-Methylbutanoyl-CoA + Enzyme N6-(dihydrolipoyl)lysine. (S)-2-Methylbutanoyl-CoA + Enzyme N6-(dihydrolipoyl)lysine <=> CoA + [Dihydrolipoyllysine-residue (2-methylpropanoyl)transferase] S-(2-methylbutanoyl)dihydrolipoyllysine (R03174, EC 2.3.1.168). Catalysed by 2-oxoisovalerate dehydrogenase E2 component (dihydrolipoyl transacylase): C3943_13770.
  (S)-2-Methylbutanoyl-CoA => 2-Methylbut-2-enoyl-CoA. (S)-2-Methylbutanoyl-CoA + Acceptor <=> 2-Methylbut-2-enoyl-CoA + Reduced acceptor (R03172, EC 1.3.8.1, 1.3.8.7). Catalysed by butyryl-CoA dehydrogenase: C3943_03370; acyl-CoA dehydrogenase: C3943_02600, C3943_07435, C3943_15555.
  2-Methylbut-2-enoyl-CoA => (2S,3S)-3-Hydroxy-2-methylbutanoyl-CoA. (2S,3S)-3-Hydroxy-2-methylbutanoyl-CoA <=> 2-Methylbut-2-enoyl-CoA + H2O (R04204, EC 4.2.1.17). Catalysed by enoyl-CoA hydratase: C3943_00215.
  2-Methylacetoacetyl-CoA => Propanoyl-CoA + Acetyl-CoA. Propanoyl-CoA + Acetyl-CoA <=> CoA + 2-Methylacetoacetyl-CoA (R00927, EC 2.3.1.16). Catalysed by acetyl-CoA acyltransferase: C3943_08555, C3943_21425.
  Acetyl-CoA <=> Acetoacetyl-CoA. 2 Acetyl-CoA <=> CoA + Acetoacetyl-CoA (R00238, EC 2.3.1.16, 2.3.1.9). Catalysed by acetyl-CoA C-acetyltransferase: C3943_01975, C3943_03355, C3943_07110; acetyl-CoA acyltransferase: C3943_08555, C3943_21425.
  [Dihydrolipoyllysine-residue (2-methylpropanoyl)transferase] S-(2-methylpropanoyl)dihydrolipoyllysine => 2-Methylpropanoyl-CoA + Enzyme N6-(dihydrolipoyl)lysine. 2-Methylpropanoyl-CoA + Enzyme N6-(dihydrolipoyl)lysine <=> CoA + [Dihydrolipoyllysine-residue (2-methylpropanoyl)transferase] S-(2-methylpropanoyl)dihydrolipoyllysine (R02662, EC 2.3.1.168). Catalysed by 2-oxoisovalerate dehydrogenase E2 component (dihydrolipoyl transacylase): C3943_13770.
  2-Methylpropanoyl-CoA => 2-Methylprop-2-enoyl-CoA. 2-Methylpropanoyl-CoA + Acceptor <=> 2-Methylprop-2-enoyl-CoA + Reduced acceptor (R02661, EC 1.3.8.1, 1.3.8.7). Catalysed by butyryl-CoA dehydrogenase: C3943_03370; acyl-CoA dehydrogenase: C3943_02600, C3943_07435, C3943_15555.
  2-Methylprop-2-enoyl-CoA => (S)-3-Hydroxyisobutyryl-CoA. 2-Methylprop-2-enoyl-CoA + H2O <=> (S)-3-Hydroxyisobutyryl-CoA (R04224, EC 4.2.1.17). Catalysed by enoyl-CoA hydratase: C3943_00215.
  (S)-Methylmalonate semialdehyde => Methylmalonate. (S)-Methylmalonate semialdehyde + NAD+ + H2O <=> Methylmalonate + NADH + H+ (R03869, EC 1.2.1.3). Catalysed by aldehyde dehydrogenase (NAD+): C3943_00225, C3943_04730, C3943_19300.
  3-Methylcrotonyl-CoA <=> 3-Hydroxyisovaleryl-CoA. 3-Hydroxyisovaleryl-CoA <=> 3-Methylcrotonyl-CoA + H2O (R04137, EC 4.2.1.17). Catalysed by enoyl-CoA hydratase: C3943_00215.
  Acetoacetate <=> Acetoacetyl-CoA. Succinyl-CoA + Acetoacetate <=> Succinate + Acetoacetyl-CoA (R00410, EC 2.8.3.5). Catalysed by 3-oxoacid CoA-transferase subunit A: C3943_01965, C3943_02070; 3-oxoacid CoA-transferase subunit B: C3943_02075.
  L-Valine <=> 3-Methyl-2-oxobutanoic acid. L-Valine + H2O + NAD+ <=> 3-Methyl-2-oxobutanoic acid + Ammonia + NADH + H+ (R01434, EC 1.4.1.9). Catalysed by leucine dehydrogenase: C3943_13750.
  2-Methyl-3-oxopropanoate => Propanoyl-CoA. 2-Methyl-3-oxopropanoate + CoA + NAD+ <=> Propanoyl-CoA + CO2 + NADH + H+ (R00922, EC 1.2.1.27). Catalysed by malonate-semialdehyde dehydrogenase (acetylating) / methylmalonate-semialdehyde dehydrogenase: mmsA (C3943_03025).
